A KEGG organism pathway
Organism: Drosophila erecta (Eukaryotes > Animals > Insects > Diptera)
Genes are placed on KEGG's reference pathway by orthology. The organism may not use every step.

Reactions
* [Protein]-L-serine + UDP-N-acetyl-D-galactosamine => Tn antigen. UDP-N-acetyl-D-galactosamine + [Protein]-L-serine <=> UDP + Tn antigen (R05907, EC 2.4.1.41). Catalysed by polypeptide N-acetylgalactosaminyltransferase: 6541216, Pgant4 (6542922), 6544319, 6544320, Pgant8 (6544321), Pgant3 (6541899), Pgant2 (6542696), Pgant35A (6540648), Pgant5 (6540634), Pgant6 (6546371), Pgant1 (6548986), Pgant9 (6548308), 6555359, Pgant7 (6550163).
* Tn antigen => Thomsen-Friedenreich antigen. UDP-D-galactose + Tn antigen <=> UDP + Thomsen-Friedenreich antigen (R05908, EC 2.4.1.122). Catalysed by glycoprotein-N-acetylgalactosamine 3-beta-galactosyltransferase: C1GalTA (6542268), 6542777, 6544322, 6541758, 6541227, 6541509, 6545123, 6545124, 26526970, 6550405.

This pathway is Mucin type O-glycan biosynthesis - Drosophila erecta.
KEGG pathway der00512
Class: Metabolism > Glycan biosynthesis and metabolism
